Organism: Oryza sativa Japonica Group
Source: MapMan bin assignment (MapMan store resource 541)

Genes assigned to this bin (3):
- LOC107276358 (ETHYLENE INSENSITIVE 3-like 1 protein)
- LOC4332697 (ETHYLENE INSENSITIVE 3-like 1 protein)
- LOC4344331 (protein ETHYLENE-INSENSITIVE 3-like 2)

MapMan bin: Phytohormone action > ethylene > perception and signal transduction > EIN3 transcription factor activity > transcription factor (EIN3/EIL)
Identifier: 11.5.2.8.1
Parent bin: Phytohormone action > ethylene > perception and signal transduction > EIN3 transcription factor activity
